MapMan bin: Photosynthesis > calvin cycle > ribulose-1,5-bisphosphat carboxylase/oxygenase (RuBisCo) activity > RuBisCo dimer
Species: Arabidopsis thaliana
Database: MapMan bin assignment (Mercator4 X4, Ensembl Plants 39)
Identifier: 1.2.1.1
Parent bin: Photosynthesis > calvin cycle > ribulose-1,5-bisphosphat carboxylase/oxygenase (RuBisCo) activity
Child terms with annotated genes: Photosynthesis > calvin cycle > ribulose-1,5-bisphosphat carboxylase/oxygenase (RuBisCo) activity > RuBisCo dimer > large subunit (1); Photosynthesis > calvin cycle > ribulose-1,5-bisphosphat carboxylase/oxygenase (RuBisCo) activity > RuBisCo dimer > small subunit (4)

Photosynthesis > calvin cycle > ribulose-1,5-bisphosphat carboxylase/oxygenase (RuBisCo) activity > RuBisCo dimer > large subunit (1):
rbcL

Photosynthesis > calvin cycle > ribulose-1,5-bisphosphat carboxylase/oxygenase (RuBisCo) activity > RuBisCo dimer > small subunit (4):
RBCS1A RBCS1B RBCS2B RBCS3B
